Organism: Anaerobacterium chartisolvens. Proteins placed by automatic annotation (unreviewed entries).

Sub-pathway: 5-phospho-alpha-D-ribose 1-diphosphate from D-ribose 5-phosphate (route I)
Step 1 of 1: ribose-phosphate diphosphokinase (EC 2.7.6.1). Genes: prs (DFR58_105187, A0A369BA69)
  D-ribose 5-phosphate + ATP = 5-phospho-alpha-D-ribose 1-diphosphate + AMP + H(+) [RHEA:15609]

Not placed at a step:
Member: phosphopentomutase (EC 5.4.2.7). Genes: deoB (DFR58_10353, A0A369BFC2)
  2-deoxy-alpha-D-ribose 1-phosphate = 2-deoxy-D-ribose 5-phosphate [RHEA:27658]
  alpha-D-ribose 1-phosphate = D-ribose 5-phosphate [RHEA:18793]

Pathway: 5-phospho-alpha-D-ribose 1-diphosphate biosynthesis (metabolic intermediate biosynthesis) in Anaerobacterium chartisolvens.
